Protein processing in endoplasmic reticulum - Baudoinia panamericana
KEGG pathway bcom04141
Organism: Baudoinia panamericana (Eukaryotes > Fungi > Ascomycetes > Dothideomycetes)
Derived from the reference map by orthology, which does not show that the pathway is active here.
Only part of this genome's gene assignments is listed here.
Class: Genetic Information Processing > Folding, sorting and degradation

The endoplasmic reticulum (ER) is a subcellular organelle where proteins are folded with the help of lumenal chaperones. Newly synthesized peptides enter the ER via the sec61 pore and are glycosylated. Correctly folded proteins are packaged into transport vesicles that shuttle them to the Golgi complex. Misfolded proteins are retained within the ER lumen in complex with molecular chaperones. Proteins that are terminally misfolded bind to BiP and are directed toward degradation through the proteasome in a process called ER-associated degradation (ERAD). Accumulation of misfolded proteins in the ER causes ER stress and activates a signaling pathway called the unfolded protein response (UPR). In certain severe situations, however, the protective mechanisms activated by the UPR are not sufficient to restore normal ER function and cells die by apoptosis.

[Interactions and regulation (reference wiring, genes placed by orthology)]
  BAUCODRAFT_188970 [SEC13]/BAUCODRAFT_35095 [SEC31] binds BAUCODRAFT_33174 [SEC23]/BAUCODRAFT_34824 [SEC24]/BAUCODRAFT_71979 [SEC24] and BAUCODRAFT_35555 [SAR1].
  BAUCODRAFT_65985 [BCAP31] binds BAUCODRAFT_70365 [SEC61A]/BAUCODRAFT_66434 [SEC61G].
  BAUCODRAFT_124676 [NSFL1C] binds BAUCODRAFT_31880 [VCP].
  BAUCODRAFT_35205 [NPLOC4] binds BAUCODRAFT_31880 [VCP] and BAUCODRAFT_32710 [UFD1].

[Genes]
  BAUCODRAFT_156617: glycoside hydrolase family 63 protein [K01228; EC 3.2.1.106]
  BAUCODRAFT_145496: glycoside hydrolase family 47 protein [K01230; EC 3.2.1.113]
  BAUCODRAFT_30663: glycoside hydrolase family 47 protein [K01230; EC 3.2.1.113]
  BAUCODRAFT_32227: glycoside hydrolase family 47 protein [K01230; EC 3.2.1.113]
  BAUCODRAFT_70167: glycoside hydrolase family 47 protein [K01230; EC 3.2.1.113]
  BAUCODRAFT_76808: glycoside hydrolase family 47 protein [K01230; EC 3.2.1.113]
  BAUCODRAFT_84783: glycoside hydrolase family 47 protein [K01230; EC 3.2.1.113]
  BAUCODRAFT_35725: hypothetical protein [K01456; EC 3.5.1.52]
  BAUCODRAFT_32880: hypothetical protein [K03094]
  BAUCODRAFT_480531: hypothetical protein [K03237]
  BAUCODRAFT_149446: hypothetical protein [K03283]
  BAUCODRAFT_33904: hypothetical protein [K03283]
  BAUCODRAFT_106019: hypothetical protein [K03868; EC 2.3.2.32]
  BAUCODRAFT_561772: hypothetical protein [K04079]
  BAUCODRAFT_391251: hypothetical protein [K04523]
  BAUCODRAFT_37681: hypothetical protein [K04554; EC 2.3.2.23]
  BAUCODRAFT_221185: hypothetical protein [K04555; EC 2.3.2.23]
  BAUCODRAFT_94112: glycoside hydrolase family 31 protein [K05546; EC 3.2.1.207]
  BAUCODRAFT_34814: hypothetical protein [K06689; EC 2.3.2.23]
  BAUCODRAFT_37253: glycosyltransferase family 66 protein [K07151; EC 2.4.99.18]
  BAUCODRAFT_66434: hypothetical protein [K07342]
  BAUCODRAFT_35555: hypothetical protein [K07953; EC 3.6.5.-]
  BAUCODRAFT_35122: hypothetical protein [K08054]
  BAUCODRAFT_314514: hypothetical protein [K08852; EC 2.7.11.1, 3.1.26.-]
  BAUCODRAFT_43750: hypothetical protein [K09486]
  BAUCODRAFT_63946: hypothetical protein [K09490; EC 5.6.1.10]
  BAUCODRAFT_146972: hypothetical protein [K09503]
  BAUCODRAFT_577848: hypothetical protein [K09503]
  BAUCODRAFT_458981: hypothetical protein [K09518]
  BAUCODRAFT_75854: hypothetical protein [K09561; EC 2.3.2.27]
  BAUCODRAFT_362045: hypothetical protein [K09580; EC 5.3.4.1]
  BAUCODRAFT_149039: hypothetical protein [K09584; EC 5.3.4.1]
  BAUCODRAFT_412282: hypothetical protein [K09584; EC 5.3.4.1]
  BAUCODRAFT_34632: hypothetical protein [K10080]
  BAUCODRAFT_102996: hypothetical protein [K10082]
  BAUCODRAFT_144042: hypothetical protein [K10575; EC 2.3.2.23]
  BAUCODRAFT_32569: hypothetical protein [K10578; EC 2.3.2.23]
  BAUCODRAFT_68628: hypothetical protein [K10597; EC 2.3.2.27]
  BAUCODRAFT_63040: hypothetical protein [K10601; EC 2.3.2.27]
  BAUCODRAFT_36255: hypothetical protein [K10661; EC 2.3.2.27]
  BAUCODRAFT_33528: hypothetical protein [K10839]
  BAUCODRAFT_70365: hypothetical protein [K10956]
  BAUCODRAFT_50729: hypothetical protein [K12668]
  BAUCODRAFT_109760: hypothetical protein [K12669]
  BAUCODRAFT_26266: hypothetical protein [K12670]
  BAUCODRAFT_31880: hypothetical protein [K13525]
  BAUCODRAFT_36938: hypothetical protein [K13996; EC 5.3.4.1]
  BAUCODRAFT_188970: hypothetical protein [K14004]
  BAUCODRAFT_35095: hypothetical protein [K14005]
  BAUCODRAFT_33174: hypothetical protein [K14006]
  BAUCODRAFT_34824: hypothetical protein [K14007]
  BAUCODRAFT_71979: hypothetical protein [K14007]
  BAUCODRAFT_65985: hypothetical protein [K14009]
  BAUCODRAFT_124676: hypothetical protein [K14012]
  BAUCODRAFT_35205: hypothetical protein [K14015]
  BAUCODRAFT_32710: hypothetical protein [K14016]
  BAUCODRAFT_37037: hypothetical protein [K14022]
  BAUCODRAFT_80378: glycoside hydrolase family 47 protein [K23741; EC 3.2.1.209]
